# Pyruvate metabolism - Macrococcus brunensis
KEGG pathway mbru00620
Organism: Macrococcus brunensis (Prokaryotes > Bacteria > Bacilli > Macrococcus)
The steps and any description are KEGG's general ones. This genome's genes are matched to them by orthology.
Class: Metabolism > Carbohydrate metabolism

Pyruvate oxidation, pyruvate => acetyl-CoA (module M00307, complete in this genome):
(1) Pyruvate + Thiamin diphosphate => 2-(alpha-Hydroxyethyl)thiamine diphosphate. Pyruvate + Thiamin diphosphate <=> 2-(alpha-Hydroxyethyl)thiamine diphosphate + CO2 (R00014, EC 1.2.4.1). Catalysed by pyruvate dehydrogenase E1 component subunit alpha: pdhA (MGG13_04305); pyruvate dehydrogenase E1 component subunit beta: MGG13_04310.
(2) 2-(alpha-Hydroxyethyl)thiamine diphosphate + Enzyme N6-(lipoyl)lysine <=> [Dihydrolipoyllysine-residue acetyltransferase] S-acetyldihydrolipoyllysine + Thiamin diphosphate (R03270, EC 1.2.4.1). Catalysed by pyruvate dehydrogenase E1 component subunit alpha: pdhA; pyruvate dehydrogenase E1 component subunit beta: MGG13_04310.
(3) [Dihydrolipoyllysine-residue acetyltransferase] S-acetyldihydrolipoyllysine <=> Acetyl-CoA + Enzyme N6-(dihydrolipoyl)lysine. Acetyl-CoA + Enzyme N6-(dihydrolipoyl)lysine <=> CoA + [Dihydrolipoyllysine-residue acetyltransferase] S-acetyldihydrolipoyllysine (R02569, EC 2.3.1.12). Catalysed by pyruvate dehydrogenase E2 component (dihydrolipoyllysine-residue acetyltransferase): MGG13_04315.
- Alternative to steps 1-3: Pyruvate => Acetyl-CoA. Pyruvate + CoA + NAD+ <=> Acetyl-CoA + CO2 + NADH + H+ (R00209, EC 1.2.1.104). Catalysed by pyruvate dehydrogenase E1 component subunit alpha: pdhA; pyruvate dehydrogenase E1 component subunit beta: MGG13_04310; dihydrolipoyl dehydrogenase: lpdA (MGG13_00390), lpdA (MGG13_04320); pyruvate dehydrogenase E2 component (dihydrolipoyllysine-residue acetyltransferase): MGG13_04315. Alternatively: 2 Reduced ferredoxin + Acetyl-CoA + CO2 + 2 H+ <=> 2 Oxidized ferredoxin + Pyruvate + CoA (R01196, EC 1.2.7.11). Catalysed by 2-oxoglutarate/2-oxoacid ferredoxin oxidoreductase subunit alpha: MGG13_05365; 2-oxoglutarate/2-oxoacid ferredoxin oxidoreductase subunit beta: MGG13_05370.
(4) Enzyme N6-(dihydrolipoyl)lysine <=> Enzyme N6-(lipoyl)lysine. Enzyme N6-(dihydrolipoyl)lysine + NAD+ <=> Enzyme N6-(lipoyl)lysine + NADH + H+ (R07618, EC 1.8.1.4). Catalysed by dihydrolipoyl dehydrogenase: lpdA.

Phosphate acetyltransferase-acetate kinase pathway, acetyl-CoA => acetate (module M00579, complete in this genome):
(1) Acetyl-CoA <=> Acetyl phosphate. Acetyl-CoA + Orthophosphate <=> CoA + Acetyl phosphate (R00230, EC 2.3.1.8). Catalysed by phosphate acetyltransferase: pta (MGG13_10355).
(2) Acetyl phosphate <=> Acetate. ATP + Acetate <=> ADP + Acetyl phosphate (R00315, EC 2.7.2.1). Catalysed by acetate kinase: MGG13_07920.

Further reactions:
- Pyruvate <=> Phosphoenolpyruvate. ATP + Pyruvate + Orthophosphate <=> AMP + Phosphoenolpyruvate + Diphosphate (R00206, EC 2.7.9.1). Catalysed by pyruvate, orthophosphate dikinase: ppdK (MGG13_01985).
- Phosphoenolpyruvate => Pyruvate. ATP + Pyruvate <=> ADP + Phosphoenolpyruvate (R00200, EC 2.7.1.40). Catalysed by pyruvate kinase: pyk (MGG13_07850).
- Pyruvate => Acetyl phosphate. Pyruvate + Orthophosphate + Oxygen <=> Acetyl phosphate + Hydrogen peroxide + CO2 (R00207, EC 1.2.3.3). Catalysed by pyruvate oxidase: MGG13_00460.
- Acetyl-CoA + Formate <=> Pyruvate. Acetyl-CoA + Formate <=> CoA + Pyruvate (R00212, EC 2.3.1.54). Catalysed by formate C-acetyltransferase: pflB (MGG13_02845).
- Acetate <=> Acetyl adenylate. ATP + Acetate <=> Diphosphate + Acetyl adenylate (R00316, EC 6.2.1.1). Catalysed by acetyl-CoA synthetase: acsA (MGG13_04935).
- Acetyl adenylate <=> Acetyl-CoA. Acetyl adenylate + CoA <=> AMP + Acetyl-CoA (R00236, EC 6.2.1.1). Catalysed by acetyl-CoA synthetase: acsA.
- Pyruvate => Oxaloacetate. ATP + Pyruvate + HCO3- <=> ADP + Orthophosphate + Oxaloacetate (R00344, EC 6.4.1.1). Catalysed by pyruvate carboxylase: MGG13_04410.
- Acetyl-CoA => Malonyl-CoA. ATP + Acetyl-CoA + HCO3- <=> ADP + Orthophosphate + Malonyl-CoA (R00742, EC 6.4.1.2). Catalysed by acetyl-CoA carboxylase, biotin carboxylase subunit: accC (MGG13_06750), accC (MGG13_09815); acetyl-CoA carboxylase carboxyl transferase subunit alpha: MGG13_07860; acetyl-CoA carboxylase carboxyl transferase subunit beta: accD (MGG13_07865); acetyl-CoA carboxylase biotin carboxyl carrier protein: accB (MGG13_06755), MGG13_09820.
- (R)-Lactate <=> Pyruvate. (R)-Lactate + NAD+ <=> Pyruvate + NADH + H+ (R00704, EC 1.1.1.28). Catalysed by D-lactate dehydrogenase: MGG13_00495.
- Oxaloacetate <=> Phosphoenolpyruvate. ATP + Oxaloacetate <=> ADP + Phosphoenolpyruvate + CO2 (R00341, EC 4.1.1.49). Catalysed by phosphoenolpyruvate carboxykinase (ATP): pckA (MGG13_08415).
- Phosphoenolpyruvate => Pyruvate. Nucleoside triphosphate + Pyruvate <=> NDP + Phosphoenolpyruvate (R02320, EC 2.7.1.40). Catalysed by pyruvate kinase: pyk.
- (S)-Malate <=> Fumarate. (S)-Malate <=> Fumarate + H2O (R01082, EC 4.2.1.2). Catalysed by fumarate hydratase, class II: fumC (MGG13_08710).
- (S)-Malate <=> Oxaloacetate. (S)-Malate + FAD <=> Oxaloacetate + FADH2 (R01257, EC 1.1.5.4). Catalysed by malate dehydrogenase (quinone): mqo (MGG13_02585).
- (S)-Lactate <=> Pyruvate. (S)-Lactate + NAD+ <=> Pyruvate + NADH + H+ (R00703, EC 1.1.1.27). Catalysed by L-lactate dehydrogenase: MGG13_00920.
- Acetaldehyde <=> Acetate. Acetaldehyde + NAD+ + H2O <=> Acetate + NADH + H+ (R00710, EC 1.2.1.3). Catalysed by aldehyde dehydrogenase (NAD+): MGG13_04920.
- Ethanol <=> Acetaldehyde. Ethanol + NAD+ <=> Acetaldehyde + NADH + H+ (R00754, EC 1.1.1.1). Catalysed by S-(hydroxymethyl)glutathione dehydrogenase / alcohol dehydrogenase: MGG13_00745.
- (R)-S-Lactoylglutathione => (R)-Lactate. (R)-S-Lactoylglutathione + H2O <=> Glutathione + (R)-Lactate (R01736, EC 3.1.2.6). Catalysed by hydroxyacylglutathione hydrolase: MGG13_06835.
- (R)-S-Lactoylglutathione <=> Methylglyoxal. (R)-S-Lactoylglutathione <=> Glutathione + Methylglyoxal (R02530, EC 4.4.1.5). Catalysed by lactoylglutathione lyase: MGG13_02040.

Modules complete in this genome:
- Phosphate acetyltransferase-acetate kinase pathway, acetyl-CoA => acetate (M00579)
- Pyruvate oxidation, pyruvate => acetyl-CoA (M00307)
